Glycolysis in Nocardioides immobilis

Class: Carbohydrate degradation. Proteins placed by automatic annotation (unreviewed entries).

Sub-pathway: D-glyceraldehyde 3-phosphate and glycerone phosphate from D-glucose
Step 2 of 4: glucose-6-phosphate isomerase (EC 5.3.1.9). Genes: pgi (D0Z08_18655, A0A417XYT8)
  alpha-D-glucose 6-phosphate = beta-D-fructose 6-phosphate [RHEA:11816]
Step 3 of 4: diphosphate--fructose-6-phosphate 1-phosphotransferase (EC 2.7.1.90). Genes: pfp (D0Z08_12390, A0A417Y2U1)
  beta-D-fructose 6-phosphate + diphosphate = beta-D-fructose 1,6-bisphosphate + phosphate + H(+) [RHEA:13613]
Step 4 of 4: fructose-bisphosphate aldolase (EC 4.1.2.13). Genes: D0Z08_09930 (A0A417Y463)
  beta-D-fructose 1,6-bisphosphate = D-glyceraldehyde 3-phosphate + dihydroxyacetone phosphate [RHEA:14729]

Sub-pathway: D-glyceraldehyde 3-phosphate from glycerone phosphate
Step 1 of 1: triose-phosphate isomerase (EC 5.3.1.1). Genes: tpiA (D0Z08_18635, A0A417XZ25)
  D-glyceraldehyde 3-phosphate = dihydroxyacetone phosphate [RHEA:18585]

Sub-pathway: pyruvate from D-glyceraldehyde 3-phosphate
Step 2 of 5: phosphoglycerate kinase (EC 2.7.2.3). Genes: pgk (D0Z08_18630, A0A417XYS9)
  (2R)-3-phosphoglycerate + ATP = (2R)-3-phospho-glyceroyl phosphate + ADP [RHEA:14801]
Step 3 of 5: phosphoglycerate mutase (2,3-diphosphoglycerate-dependent) (EC 5.4.2.11); phosphoglycerate mutase (2,3-diphosphoglycerate-independent) (EC 5.4.2.12). Genes: gpmA (D0Z08_29095, A0A417XSU8)
  (2R)-2-phosphoglycerate = (2R)-3-phosphoglycerate [RHEA:15901]
Step 4 of 5: phosphopyruvate hydratase (EC 4.2.1.11). Genes: eno (D0Z08_08755, A0A417Y553)
  (2R)-2-phosphoglycerate = phosphoenolpyruvate + H2O [RHEA:10164]
Step 5 of 5: pyruvate kinase (EC 2.7.1.40). Genes: pyk (D0Z08_20815, A0A417XXD0)
  pyruvate + ATP = phosphoenolpyruvate + ADP + H(+) [RHEA:18157]
